# Atad2b
Organism: Rattus norvegicus (translated from human by orthology)
Evidence: text mining, prediction, high-throughput screens or automatic expansion of pathway diagrams; not curated as such by hand
Identifier: A0A096MJU1

Text-mined or predicted regulation:
1. Transcription factors without a cited paper, each regulates transcription of Atad2b: A0A8I5ZMQ8, Spi1 [ENCODE-proximal, PAZAR, DoRothEA confidence D]; A6HID6, A6JDG0, A6JIQ4, A6K2T4, Gata1, Nfe2, Snapc4 [ReMap, DoRothEA confidence D]; E2f4, Ets1, Fos, Foxa1, Foxp1, Gata3, Hnf4a, Mitf [PAZAR, DoRothEA confidence D]; Meis2 [HOCOMOCO, ReMap, DoRothEA confidence C]